A KEGG organism pathway
Organism: Lysobacter enzymogenes M497-1 (Prokaryotes > Bacteria > other Gammaproteobacteria > Lysobacter)
Genes are placed on KEGG's reference pathway by orthology. The organism may not use every step.

## Reactions
- Palmitoyl-CoA => Hexadecanoic acid. Palmitoyl-CoA + H2O <=> CoA + Hexadecanoic acid (R01274, EC 3.1.2.2, 3.1.2.20, 3.1.2.-). Catalysed by acyl-CoA thioesterase I: tesA (LEN_4287); acyl-CoA thioesterase II: tesB (LEN_3359).
- Stearoyl-CoA => Oleoyl-CoA. Stearoyl-CoA + 2 Ferrocytochrome b5 + Oxygen + 2 H+ <=> Oleoyl-CoA + 2 Ferricytochrome b5 + 2 H2O (R02222, EC 1.14.19.1). Catalysed by stearoyl-CoA desaturase (Delta-9 desaturase): LEN_0359, LEN_2462.
- Links Stearoyl-CoA and Oleoyl-CoA. Stearoyl-CoA + NADPH + H+ + Oxygen <=> Oleoyl-CoA + NADP+ + 2 H2O (R12048, EC 1.14.19.-). Catalysed by NADPH-dependent stearoyl-CoA 9-desaturase: LEN_0825; stearoyl-CoA 9-desaturase NADPH oxidoreductase: LEN_0824.
- Palmitoyl-CoA => Palmitoleoyl-CoA. Palmitoyl-CoA + 2 Ferrocytochrome b5 + Oxygen + 2 H+ <=> Palmitoleoyl-CoA + 2 Ferricytochrome b5 + 2 H2O (R12173, EC 1.14.19.1). Catalysed by stearoyl-CoA desaturase (Delta-9 desaturase): LEN_0359, LEN_2462.

Name of this pathway: Biosynthesis of unsaturated fatty acids - Lysobacter enzymogenes M497-1
KEGG pathway lem01040
Class: Metabolism > Lipid metabolism
